L-histidine degradation into L-glutamate in Paenibacillus flagellatus

Class: Amino-acid degradation. Proteins placed by automatic annotation (unreviewed entries).

Sub-pathway: N-formimidoyl-L-glutamate from L-histidine
Step 2 of 3: urocanate hydratase (EC 4.2.1.49). Genes: hutU (DLM86_14610, A0A2V5KHH8)
  4-imidazolone-5-propanoate = trans-urocanate + H2O [RHEA:13101]
Step 3 of 3: imidazolonepropionase (EC 3.5.2.7). Genes: hutI (DLM86_14605, A0A2V5K3G2)
  4-imidazolone-5-propanoate + H2O = N-formimidoyl-L-glutamate [RHEA:23660]
